A KEGG organism pathway
Organism: Thermocrinis ruber (Prokaryotes > Bacteria > Aquificota > Thermocrinis)
Projected from a reference pathway through KEGG orthologs, so not all of it need apply to this organism.

Reactions:
* L-Glutamate => L-Glutamyl 5-phosphate. ATP + L-Glutamate <=> ADP + L-Glutamyl 5-phosphate (R00239, EC 2.7.2.11). Catalysed by glutamate 5-kinase: THERU_02665.
* L-Glutamyl 5-phosphate => L-Glutamate 5-semialdehyde. L-Glutamate 5-semialdehyde + Orthophosphate + NADP+ <=> L-Glutamyl 5-phosphate + NADPH + H+ (R03313, EC 1.2.1.41). Catalysed by glutamate-5-semialdehyde dehydrogenase: THERU_01225.

Name of this pathway: Carbapenem biosynthesis - Thermocrinis ruber
KEGG pathway trd00332
Class: Metabolism > Biosynthesis of other secondary metabolites
